beta-Lactam resistance - Acetobacterium wieringae
KEGG pathway awi01501
Organism: Acetobacterium wieringae (Prokaryotes > Bacteria > Clostridia > Acetobacterium)
Projected from a reference pathway through KEGG orthologs, so not all of it need apply to this organism.
Only part of this genome's gene assignments is listed here.
Class: Human Diseases > Drug resistance: antimicrobial

Interactions and regulation (reference wiring, genes placed by orthology):
- beta-Lactam antibiotics inhibits CHL1_002175 [mrcA].

Genes:
- CHL1_002175: transglycosylase domain-containing protein [K05366; EC 2.4.99.28, 3.4.16.4]
